One subsystem of EMBL GEMs Actinobaculum massiliense FC3, a genome-scale metabolic model of Actinobaculum massiliense FC3: 8 reactions and 5 genes.
The model file names no subsystems; reactions are grouped by the subsystem or pathway that their identifiers have in BiGG, VMH, KEGG or MetaCyc, so a group may be only a fragment of its pathway.

reaction | equation | compartment | EC | gene rule | PMID
Folate reductase | NADPH + Folate => 7,8-Dihydrofolate + NADP+ | cytosol | 1.5.1.3 | WP_007000555.1 | -
Formate-tetrahydrofolate ligase | ATP + Formate + 5,6,7,8-Tetrahydrofolate => 10-Formyltetrahydrofolate + ADP + Phosphate | cytosol | 6.3.4.3 | WP_007001144.1 | -
Methenyltetrahydrofolate cyclohydrolase | H2O + 5,10-Methenyltetrahydrofolate <=> 10-Formyltetrahydrofolate + H+ | cytosol | 3.5.4.9 | WP_007001578.1 | -
Glycolaldehyde dehydrogenase | Glycolaldehyde + H2O + NAD+ => Glycolate + 2 H+ + NADH | cytosol | 1.2.1.21 | - | -
2-amino-4-hydroxy-6-hydroxymethyldihydropteridine diphosphokinase | ATP + 2 Amino 4 hydroxy 6 hydroxymethyl 7 8 dihydropteridine => AMP + H+ + 2 Amino 4 hydroxy 6 hydroxymethyl 7 8 dihydropteridine diphosphate | cytosol | - | WP_007000688.1 | -
Dihydropteroate synthase | 4-Aminobenzoate + 2 Amino 4 hydroxy 6 hydroxymethyl 7 8 dihydropteridine diphosphate => Dihydropteroate + Diphosphate | cytosol | 2.5.1.15 | WP_007000689.1 | -
Methylenetetrahydrofolate dehydrogenase (NADP) | 5,10-Methylenetetrahydrofolate + NADP+ <=> 5,10-Methenyltetrahydrofolate + NADPH | cytosol | 1.5.1.5 | WP_007001578.1 | -
Methylenetetrahydrofolate dehydrogenase  NAD | 5,10-Methylenetetrahydrofolate + NAD+ => 5,10-Methenyltetrahydrofolate + NADH | cytosol | 1.5.1.15 | WP_007001578.1 | -

Subsystem: Folate Metabolism